Oxidative phosphorylation in Pseudidiomarina tainanensis

Class: Energy metabolism. Proteins placed by automatic annotation (unreviewed entries).

Member: cytochrome-c oxidase (EC 7.1.1.9). Genes: SAMN04488070_0548 (A0A1I6GE45), SAMN04488070_1771 (A0A1I6HH16), DET45_11751 (A0A317Q1M1), DET45_102161 (A0A317QBR5)
  4 Fe(II)-[cytochrome c] + O2 + 8 H(+)(in) = 4 Fe(III)-[cytochrome c] + 2 H2O + 4 H(+)(out) [RHEA:11436]
Other members. Genes: SAMN04488070_0551 (A0A1I6GE38), DET45_102164 (A0A317QCJ9)
